Ubiquinone biosynthesis in Roseibium hamelinense

Class: Cofactor biosynthesis. Proteins placed by automatic annotation (unreviewed entries).

Member: 4-hydroxybenzoate polyprenyltransferase (EC 2.5.1.39). Genes: ubiA (JM93_02168, A0A562T1P7)
  all-trans-octaprenyl diphosphate + 4-hydroxybenzoate = 4-hydroxy-3-(all-trans-octaprenyl)benzoate + diphosphate [RHEA:27782]
Member: 2-methoxy-6-polyprenyl-1,4-benzoquinol methylase (EC 2.1.1.201); demethylmenaquinone methyltransferase (EC 2.1.1.163). Genes: ubiE (JM93_02560, A0A562T128)
  a 2-methoxy-6-(all-trans-polyprenyl)benzene-1,4-diol + S-adenosyl-L-methionine = a 5-methoxy-2-methyl-3-(all-trans-polyprenyl)benzene-1,4-diol + S-adenosyl-L-homocysteine + H(+) [RHEA:28286]
  a 2-demethylmenaquinol + S-adenosyl-L-methionine = a menaquinol + S-adenosyl-L-homocysteine + H(+) [RHEA:42640]
Member: 3-demethylubiquinol 3-O-methyltransferase (EC 2.1.1.64); 2-polyprenyl-6-hydroxyphenol methylase (EC 2.1.1.222). Genes: ubiG (JM93_04232, A0A562SEU5)
  a 3-demethylubiquinol + S-adenosyl-L-methionine = a ubiquinol + S-adenosyl-L-homocysteine + H(+) [RHEA:44380]
  a 3-(all-trans-polyprenyl)benzene-1,2-diol + S-adenosyl-L-methionine = a 2-methoxy-6-(all-trans-polyprenyl)phenol + S-adenosyl-L-homocysteine + H(+) [RHEA:31411]
Other members. Genes: JM93_03288 (A0A562SPB5), JM93_02559 (A0A562T282), JM93_00564 (A0A562THA6)
